# O-Antigen nucleotide sugar biosynthesis - Terrisporobacter vanillatitrophus
KEGG pathway tvt00541
Organism: Terrisporobacter vanillatitrophus (Prokaryotes > Bacteria > Clostridia > Terrisporobacter)
The steps and any description are KEGG's general ones. This genome's genes are matched to them by orthology.
Only part of this genome's gene assignments is listed here.
Class: Metabolism > Glycan biosynthesis and metabolism

[Reactions]
UDP-N-acetyl-alpha-D-glucosamine => UDP-2-acetamido-2,6-dideoxy-beta-L-arabino-hexos-4-ulose. UDP-N-acetyl-alpha-D-glucosamine <=> UDP-2-acetamido-2,6-dideoxy-beta-L-arabino-hexos-4-ulose + H2O (R09697, EC 4.2.1.115). Catalysed by UDP-N-acetylglucosamine 4,6-dehydratase: pseB_1 (TVTCOM_08890), pseB_2 (TVTCOM_33900).
2,4-Bis(acetamido)-2,4,6-trideoxy-beta-L-altropyranose => Pseudaminic acid. 2,4-Bis(acetamido)-2,4,6-trideoxy-beta-L-altropyranose + Phosphoenolpyruvate + H2O <=> Pseudaminic acid + Orthophosphate (R09841, EC 2.5.1.97). Catalysed by pseudaminic acid synthase: pseI (TVTCOM_33820).
dTDP-glucose => dTDP-4-oxo-6-deoxy-D-glucose. dTDP-glucose <=> dTDP-4-oxo-6-deoxy-D-glucose + H2O (R06513, EC 4.2.1.46). Catalysed by dTDP-glucose 4,6-dehydratase: rffG (TVTCOM_10140).
UDP-N-acetyl-alpha-D-glucosamine <=> UDP-N-acetyl-D-mannosamine (R00420, EC 5.1.3.14). Catalysed by UDP-N-acetylglucosamine 2-epimerase (non-hydrolysing): mnaA (TVTCOM_06160).
D-Glucose 1-phosphate <=> UDP-glucose. UTP + D-Glucose 1-phosphate <=> Diphosphate + UDP-glucose (R00289, EC 2.7.7.9). Catalysed by UTP--glucose-1-phosphate uridylyltransferase: gtaB_1 (TVTCOM_02240).
N-Acetyl-alpha-D-glucosamine 1-phosphate => UDP-N-acetyl-alpha-D-glucosamine. UTP + N-Acetyl-alpha-D-glucosamine 1-phosphate <=> Diphosphate + UDP-N-acetyl-alpha-D-glucosamine (R00416, EC 2.7.7.23). Catalysed by bifunctional UDP-N-acetylglucosamine pyrophosphorylase / glucosamine-1-phosphate N-acetyltransferase: glmU_1 (TVTCOM_02060).

[Modules complete in this genome]
UDP-ManNAcA biosynthesis, UDP-GlcNAc => UDP-ManNAcA (M01014)
